S-adenosyl-L-methionine biosynthesis in Arenibacter palladensis

Class: Amino-acid biosynthesis. Proteins placed by automatic annotation (unreviewed entries).

Sub-pathway: S-adenosyl-L-methionine from L-methionine
Step 1 of 1: methionine adenosyltransferase (EC 2.5.1.6). Genes: metK (SAMN03080594_11279, A0A1M5GZG7)
  L-methionine + ATP + H2O = S-adenosyl-L-methionine + phosphate + diphosphate [RHEA:21080]
